MapMan bin: RNA processing > RNA modification > mRNA polyadenylation > Cleavage Factor II (CF-IIm) complex > component Clp1
Species: Zea mays
Database: MapMan bin assignment (MapMan store resource 537)
Identifier: 16.2.2.5.1
Parent bin: RNA processing > RNA modification > mRNA polyadenylation > Cleavage Factor II (CF-IIm) complex

Genes assigned to this bin (1):
- LOC100284798 (pre-mRNA cleavage complex II protein Clp1)
